Folate Metabolism in Taylorella equigenitalis ATCC 35865
Subsystem of EMBL GEMs Taylorella equigenitalis ATCC 35865, a genome-scale metabolic model of Taylorella equigenitalis ATCC 35865. It holds 10 reactions and 10 genes.
The model file names no subsystems; reactions are grouped by the subsystem or pathway that their identifiers have in BiGG, VMH, KEGG or MetaCyc, so a group may be only a fragment of its pathway.

reaction | equation | compartment | EC | gene rule | PMID
AKP1: Alkaline phosphatase  Dihydroneopterin | 2-Amino-4-hydroxy-6-(erythro-1,2,3-trihydroxypropyl)dihydropteridine triphosphate + 3 H2O => Dihydroneopterin + 2 H+ + 3 Phosphate | cytosol | 3.1.3.1 | EL142_RS07105 | -
GCALDD: Glycolaldehyde dehydrogenase | Glycolaldehyde + H2O + NAD+ => Glycolate + 2 H+ + NADH | cytosol | 1.2.1.21 | - | -
DHFOR2: Dihydrofolate reductase | 7,8-Dihydrofolate + NADP+ <=> NADPH + Folate | cytosol | - | EL142_RS01560 | -
FOLR2: Folate reductase | NADPH + Folate => 7,8-Dihydrofolate + NADP+ | cytosol | 1.5.1.3 | EL142_RS01560 | -
FOMETRi: Aminomethyltransferase | 5-Formyltetrahydrofolate + H+ => H2O + 5,10-Methenyltetrahydrofolate | cytosol | 2.1.2.10 | EL142_RS06935 | -
MTHFC: Methenyltetrahydrofolate cyclohydrolase | H2O + 5,10-Methenyltetrahydrofolate <=> 10-Formyltetrahydrofolate + H+ | cytosol | 3.5.4.9 | folD | -
FTHFD: Formyltetrahydrofolate deformylase | 10-Formyltetrahydrofolate + H2O => Formate + H+ + 5,6,7,8-Tetrahydrofolate | cytosol | 3.5.1.10 | purU | -
GLYCL: Glycine Cleavage System | Glycine + NAD+ + 5,6,7,8-Tetrahydrofolate => CO2 + 5,10-Methylenetetrahydrofolate + NADH + Ammonium | cytosol | 2.1.2.10 | gcvH and gcvT and gcvP and lpdA | -
MTHFD: Methylenetetrahydrofolate dehydrogenase (NADP) | 5,10-Methylenetetrahydrofolate + NADP+ <=> 5,10-Methenyltetrahydrofolate + NADPH | cytosol | 1.5.1.5 | folD | -
THFAT: Tetrahydrofolate aminomethyltransferase | H2O + 5,10-Methenyltetrahydrofolate => 5-Formyltetrahydrofolate + H+ | cytosol | 2.1.2.10 | glyA | -